Organism: Tricholomella constricta. Proteins placed by automatic annotation (unreviewed entries).

Other members. Genes: D9615_000105 (A0A8H5HQY9)

Pathway: 7,8-dihydroneopterin triphosphate biosynthesis (cofactor biosynthesis) in Tricholomella constricta.
